Fatty Acid Biosynthesis (SMP0435127, PW450245)

Organism: Bacteroides clarus YIT 12056
Category: Metabolite Pathway / Metabolic
Propagated by homology from SMP0000919

Reactions among these elements
1. 3-Oxoacyl-[acyl-carrier protein] + Hydrogen Ion + NADPH => NADP + (3R)-3-Hydroxyacyl-[acyl-carrier protein] ; catalysed by 3-oxoacyl-[acyl-carrier-protein] reductase
2. 3-Oxoacyl-[acyl-carrier protein] + NADPH + Hydrogen Ion => (3R)-3-Hydroxyacyl-[acyl-carrier protein]  + NADPH; catalysed by 3-oxoacyl-[acyl-carrier-protein] reductase
3. 3-oxo-cis-Δ5-dodecenoyl-[acp]  + Hydrogen Ion + NADPH => NADP + a (3R)-hydroxy cis Δ5-dodecenoyl-[acp]; catalysed by 3-oxoacyl-[acyl-carrier-protein] reductase

Proteins
Biotin carboxylase; Biotin carboxyl carrier protein of acetyl-CoA carboxylase; Malonyl CoA-acyl carrier protein transacylase; Enoyl-[acyl-carrier-protein] reductase [NADH]; 3-oxoacyl-[acyl-carrier-protein] synthase 2; 3-oxoacyl-[acyl-carrier-protein] reductase; Pyruvate dehydrogenase

Genes in the diagram
HMPREF9445_00655, HMPREF9445_00653, HMPREF9445_01291, HMPREF9445_00787, fabH, fabZ, HMPREF9445_02992, HMPREF9445_00039, HMPREF9445_02768

Compounds and other labels in the diagram
(3R)-3-Hydroxyacyl-[acyl-carrier protein] ; 2,3,4-saturated fatty acyl-[acp] ; 3-oxo-cis-Δ5-dodecenoyl-[acp] ; 3-Oxoacyl-[acyl-carrier protein]; a (3R)-hydroxy cis Δ5-dodecenoyl-[acp]; acetoacetyl-[acp]; Acetyl-CoA; Adenosine diphosphate; Adenosine triphosphate; a holo-[acyl-carrier protein]; a malonyl-[acp]; an (R)-3-hydroxydecanoyl-[acp] ; an acetyl-[acp]; a trans-Δ2-decenoyl-[acp] ; Carbon dioxide; cis-Δ3-decenoyl-ACP; cis-Δ5-dodecenoyl-[acp] ; Coenzyme A; Fatty acid; Hydrogen carbonate; Hydrogen Ion; Malonyl-CoA; NAD; NADH; NAD  H+; NADP; NADPH; Phosphate; Protein; trans-2-enoyl-[acyl-carrier protein]; trans-Δ3-cis-Δ5-dodecenoyl-[acp]; Water

Description
The fatty acid biosynthesis starts from acetyl-CoA reacting either with a holo-[acp] through a 3-oxoacyl-[acp] synthase 3 resulting in an acetyl-[acp] or react with hydrogen carbonate through an ATP driven acetyl-CoA carboxylase resulting in a malonyl-CoA. Malonyl-CoA reacts with a holo-acp] through a malonyl-CoA-ACP transacylase resulting in a malonyl-[acp]. This compound can react with a KASI protein resulting in an acetyl-[acp]. A malonyl-[acp] can also react with an acetyl-[acp] through KASI and KASII or with acetyl-CoA through a beta-ketoacyl-ACP synthase to produce an acetoacetyl-[acp]. An acetoacetyl-[acp] is also known as a 3-oxoacyl-[acp]. A 3-oxoacyl-[acp] is reduced through a NDPH mediated 3-oxoacyl-[acp] reductase resulting in a (3R)-3-hydroxyacyl-[acp] (R3 hydroxydecanoyl-[acp]) which can either join the fatty acid metabolism, be dehydrated by an 3R-hydroxymyristoyl-[acp] dehydratase to produce a trans-2-enoyl-[acp] or be dehydrated by a hydroxydecanoyl-[acp] to produce a trans-delta2 decenoyl-[acp]. Trans-2-enoyl-[acp] is reduced by a NADH driven enoyl-[acp] reductase resulting in a 2,3,4-saturated fatty acyl-[acp]. This product then reacts with malonyl-[acp] through KASI and KASII resulting in a holo-acyl carrier protein and a 3- oxoacyl-[acp]. Trans-delta2 decenoyl-[acp] reacts with a 3-hydroxydecanoyl-[acp] dehydrase producing a cis-delta 3-decenoyl-ACP. This product then reacts with KASI to produce a 3-oxo-cis-delta5-dodecenoyl-[acp], which in turn is reduced by a NADPH driven 3-oxoacyl-[acp] resulting in a 3R-hydroxy cis delta5-dodecenoyl-acp. This product is dehydrated by a (3R)-hydroxymyristoyl-[acp] dehydratase resulting in a trans-delta 3- cis-delta 5-dodecenoyl-[acp] which in turn is reduced by a NADH driven enoyl-[acp] reductase resulting in a cis-delta5-dodecenoyl-acp which becomes a metabolite of fatty acid metabolism